# Biotin metabolism - Erwinia billingiae
KEGG pathway ebi00780
Organism: Erwinia billingiae (Prokaryotes > Bacteria > Enterobacteria > Erwinia)
Derived from the reference map by orthology, which does not show that the pathway is active here.
Class: Metabolism > Metabolism of cofactors and vitamins

Biotin (vitamin H or vitamin B7) is the essential cofactor of biotin-dependent carboxylases, such as pyruvate carboxylase and acetyl-CoA carboxylase. Mammals cannot synthesize biotin, while in bacteria, fungi, and plants it is synthesized from pimelate thioester through different pathways. In E. coli and many organisms, pimelate thioester is derived from malonyl-ACP. The pathway starts with the methylation to malonyl-ACP methyl ester, followed by the fatty acid chain elongation cycle to form pimeloyl-ACP methyl ester, which is then demethylated to form pimeloyl-ACP. Pimeloyl-ACP is converted to biotin through the final four steps in the biotin bicyclic ring assembly, which are conserved among biotin-producing organisms. In B. subtilis, biotin is derived from pimeloyl-ACP formed by oxidative cleavage of long-chain acyl-ACPs. Some bacteria synthesize biotin from pimeloyl-CoA derived from pimelate. Biotin is covalently attached to biotin-dependent carboxylase by biotin protein ligase, also known as holocarboxylase synthase in mammals, to form an active holocarboxylase. After degradation of the biotinylated carboxylase into biocytin, it is further degraded by biotinidase to release free biotin, which is recycled in holocarboxylase synthesis. Biotin is catabolized by beta-oxidation of the valeric acid side chain or oxidation of sulfur in the heterocyclic ring.

## Biotin biosynthesis, pimeloyl-ACP/CoA => biotin (module M00123, complete in this genome)
1) Pimeloyl-[acyl-carrier protein] => 8-Amino-7-oxononanoate. Pimeloyl-[acyl-carrier protein] + L-Alanine <=> 8-Amino-7-oxononanoate + Acyl-carrier protein + CO2 (R10124, EC 2.3.1.47). Catalysed by 8-amino-7-oxononanoate synthase: bioF (EbC_13390), EbC_37140.
2) New starting compound: Pimeloyl-CoA => 8-Amino-7-oxononanoate. Pimeloyl-CoA + L-Alanine <=> 8-Amino-7-oxononanoate + CoA + CO2 (R03210, EC 2.3.1.47). Catalysed by 8-amino-7-oxononanoate synthase: bioF, EbC_37140.
3) 8-Amino-7-oxononanoate => 7,8-Diaminononanoate. S-Adenosyl-L-methionine + 8-Amino-7-oxononanoate <=> S-Adenosyl-4-methylthio-2-oxobutanoate + 7,8-Diaminononanoate (R03231, EC 2.6.1.62). Catalysed by adenosylmethionine---8-amino-7-oxononanoate aminotransferase: bioA (EbC_13370).
4) 7,8-Diaminononanoate => Dethiobiotin. ATP + 7,8-Diaminononanoate + CO2 <=> ADP + Orthophosphate + Dethiobiotin (R03182, EC 6.3.3.3). Catalysed by dethiobiotin synthetase: EbC_19860, bioD (EbC_13410).
5) Dethiobiotin => Biotin. Dethiobiotin + Sulfur donor + 2 S-Adenosyl-L-methionine + 2 e- + 2 H+ <=> Biotin + 2 L-Methionine + 2 5'-Deoxyadenosine (R01078, EC 2.8.1.6). Catalysed by biotin synthase: bioB (EbC_13380).

## Pimeloyl-ACP biosynthesis, BioC-BioH pathway, malonyl-ACP => pimeloyl-ACP (module M00572, partly present)
1) Malonyl-[acyl-carrier protein] => Malonyl-[acp] methyl ester. S-Adenosyl-L-methionine + Malonyl-[acyl-carrier protein] <=> S-Adenosyl-L-homocysteine + Malonyl-[acp] methyl ester (R09543, EC 2.1.1.197). Catalysed by malonyl-CoA O-methyltransferase: bioC (EbC_13400).
2) Malonyl-[acp] methyl ester => 3-Ketoglutaryl-[acp] methyl ester. Malonyl-[acp] methyl ester + Malonyl-[acyl-carrier protein] <=> 3-Ketoglutaryl-[acp] methyl ester + CO2 + Acyl-carrier protein (R10115, EC 2.3.1.179, 2.3.1.41). Catalysed by 3-oxoacyl-[acyl-carrier-protein] synthase I: fabB (EbC_31270), EbC_16000; 3-oxoacyl-[acyl-carrier-protein] synthase II: EbC_16030, fabF (EbC_16570), EbC_21820.
3) 3-Ketoglutaryl-[acp] methyl ester => 3-Hydroxyglutaryl-[acp] methyl ester. 3-Ketoglutaryl-[acp] methyl ester + NADPH + H+ <=> 3-Hydroxyglutaryl-[acp] methyl ester + NADP+ (R10116, EC 1.1.1.100). Catalysed by 3-oxoacyl-[acyl-carrier protein] reductase: EbC_16020, fabG (EbC_16550), EbC_10680, EbC_10690, EbC_21520.
4) 3-Hydroxyglutaryl-[acp] methyl ester => Enoylglutaryl-[acp] methyl ester. 3-Hydroxyglutaryl-[acp] methyl ester <=> Enoylglutaryl-[acp] methyl ester + H2O (R10117, EC 4.2.1.59). Catalysed by 3-hydroxyacyl-[acyl-carrier-protein] dehydratase: fabZ (EbC_08210).
5) Enoylglutaryl-[acp] methyl ester => Glutaryl-[acp] methyl ester. Reaction R10118. No gene is listed for this step.
6) Glutaryl-[acp] methyl ester => 3-Ketopimeloyl-[acp] methyl ester. Glutaryl-[acp] methyl ester + Malonyl-[acyl-carrier protein] <=> 3-Ketopimeloyl-[acp] methyl ester + CO2 + Acyl-carrier protein (R10119, EC 2.3.1.179, 2.3.1.41). Catalysed by 3-oxoacyl-[acyl-carrier-protein] synthase I: fabB, EbC_16000; 3-oxoacyl-[acyl-carrier-protein] synthase II: EbC_16030, fabF, EbC_21820.
7) 3-Ketopimeloyl-[acp] methyl ester => 3-Hydroxypimeloyl-[acp] methyl ester. 3-Ketopimeloyl-[acp] methyl ester + NADPH + H+ <=> 3-Hydroxypimeloyl-[acp] methyl ester + NADP+ (R10120, EC 1.1.1.100). Catalysed by 3-oxoacyl-[acyl-carrier protein] reductase: EbC_16020, fabG, EbC_10680, EbC_10690, EbC_21520.
8) 3-Hydroxypimeloyl-[acp] methyl ester => Enoylpimeloyl-[acp] methyl ester. 3-Hydroxypimeloyl-[acp] methyl ester <=> Enoylpimeloyl-[acp] methyl ester + H2O (R10121, EC 4.2.1.59). Catalysed by 3-hydroxyacyl-[acyl-carrier-protein] dehydratase: fabZ.
9) Enoylpimeloyl-[acp] methyl ester => Pimeloyl-[acyl-carrier protein] methyl ester. Reaction R10122. No gene is listed for this step.
10) Pimeloyl-[acyl-carrier protein] methyl ester => Pimeloyl-[acyl-carrier protein]. Pimeloyl-[acyl-carrier protein] methyl ester + H2O <=> Pimeloyl-[acyl-carrier protein] + Methanol (R09725, EC 3.1.1.85). Catalysed by pimeloyl-[acyl-carrier protein] methyl ester esterase: bioH (EbC_42100).

## Further reactions
- 8-Amino-7-(carboxyamino)nonanoate => Dethiobiotin. 8-Amino-7-(carboxyamino)nonanoate + ATP <=> Dethiobiotin + ADP + Orthophosphate (R12934, EC 6.3.3.3). Catalysed by dethiobiotin synthetase: EbC_19860, bioD.
- Biotin => Biotinyl-5'-AMP. ATP + Biotin <=> Diphosphate + Biotinyl-5'-AMP (R01074, EC 6.3.4.15). Catalysed by BirA family transcriptional regulator, biotin operon repressor / biotin---[acetyl-CoA-carboxylase] ligase: birA (EbC_02500).
- Biotinyl-5'-AMP => Holo-[carboxylase]. Biotinyl-5'-AMP + Apo-[carboxylase] <=> AMP + Holo-[carboxylase] (R05145, EC 6.3.4.15). Catalysed by BirA family transcriptional regulator, biotin operon repressor / biotin---[acetyl-CoA-carboxylase] ligase: birA.
- Biotin sulfoxide => Biotin. Biotin sulfoxide + NADPH + H+ <=> Biotin + NADP+ + H2O (R10127, EC 1.-.-.-). Catalysed by biotin/methionine sulfoxide reductase: EbC_36030, EbC_28090, EbC_39110.

## Modules complete in this genome
- Biotin biosynthesis, pimeloyl-ACP/CoA => biotin (M00123)
